One subsystem of Gut microbiome atlas model msp_1273, a genome-scale metabolic model of unclassified Bacteroidales (metagenomic species pangenome msp_1273): 12 reactions.
The model file names no subsystems; reactions are grouped by the subsystem or pathway that their identifiers have in BiGG, VMH, KEGG or MetaCyc, so a group may be only a fragment of its pathway.

reaction | equation | compartment | EC | gene rule | PMID
beta-D-Glucoside glucohydrolase | H2O + CELB -> 2 beta-D-Glucose | cytosol | 3.2.1.21 | - | -
1,4-beta-D-Glucan glucohydrolase | H2O + CELB -> 2 D-Glucose | cytosol | 3.2.1.74, 3.2.1.21 | - | -
Amylomaltase (maltotriose) | Maltose + Amylotriose <-> D-Glucose + Maltotetraose | cytosol | 2.4.1.25 | - | -
Amylomaltase (maltotetraose) | Maltose + Maltotetraose <-> D-Glucose + Maltopentaose | cytosol | 2.4.1.25 | - | -
Amylomaltase (maltopentaose) | Maltose + Maltopentaose <-> D-Glucose + Maltohexaose | cytosol | 2.4.1.25 | - | -
beta-D-Glucose 1-phosphate 1,6-phosphomutase | beta-D-Glucose 1-phosphate <-> beta-D-Glucose 6-phosphate | cytosol | 5.4.2.6 | - | -
1,4-alpha-D-Glucan:orthophosphate alpha-D-glucosyltransferase | Phosphate + H+ + Starch <-> Glucose-1-phosphate + Amylose | cytosol | 2.4.1.1 | - | -
ATP:alpha-D-glucose-1-phosphate adenyltransferase | ATP + Glucose-1-phosphate <-> PPi + ADPglucose | cytosol | 2.7.7.27 | - | -
Cyclomaltodextrin dextrin-hydrolase (decyclizing) | H2O + Cyclomaltodextrin -> Maltodextrin | cytosol | 3.2.1.54 | - | -
D-Glucoside glucohydrolase | H2O + D-Glucoside -> D-Glucose + ROH | cytosol | 3.2.1.21 | - | -
1,4-alpha-D-Glucan maltohydrolase | Starch -> 4 D-Glucose + Maltose | cytosol | 3.2.1.2 | - | -
alpha-D-Glucoside glucohydrolase | H2O + Maltose -> 2 D-Glucose | cytosol | 3.2.1.20 | - | -

Subsystem: Starch and sucrose metabolism